Organism: Oryza sativa ssp. indica
Source: MapMan bin assignment (PLAZA 5.0)

Genes assigned to this bin (1):
- OsR498G0203284600.01

MapMan bin: Cell cycle organisation > mitosis and meiosis > meiotic recombination > meiotic crossover > class I interference-sensitive crossover pathway > accessory protein (HEI10/ZIP3)
Identifier: 13.3.5.5.1.8
Parent bin: Cell cycle organisation > mitosis and meiosis > meiotic recombination > meiotic crossover > class I interference-sensitive crossover pathway
